Organism: Ancylobacter novellus DSM 506. Proteins placed by automatic annotation (unreviewed entries).

Sub-pathway: isocitrate from oxaloacetate
Step 1 of 2: citrate synthase (unknown stereospecificity) (EC 2.3.3.16); citrate (Si)-synthase (EC 2.3.3.1). Genes: Snov_1825 (D6ZYL7)
  oxaloacetate + acetyl-CoA + H2O = citrate + CoA + H(+) [RHEA:16845]
Step 2 of 2: aconitate hydratase (EC 4.2.1.3). Genes: Snov_1020 (D7A6W6)
  citrate = D-threo-isocitrate [RHEA:10336]
Step 2 of 2: aconitate hydratase (EC 4.2.1.3); 2-methylisocitrate dehydratase (EC 4.2.1.99). Genes: Snov_3489 (D7A9K1)
  citrate = D-threo-isocitrate [RHEA:10336]
  (2S,3R)-3-hydroxybutane-1,2,3-tricarboxylate = 2-methyl-cis-aconitate + H2O [RHEA:17941]

Sub-pathway: succinate from succinyl-CoA (ligase route)
Step 1 of 1: succinate--CoA ligase (ADP-forming) (EC 6.2.1.5); succinate--CoA ligase (GDP-forming) (EC 6.2.1.4). Genes: sucD (Snov_2989, D7A6R7)
  succinate + ATP + CoA = succinyl-CoA + ADP + phosphate [RHEA:17661]
  GTP + succinate + CoA = succinyl-CoA + GDP + phosphate [RHEA:22120]
Step 1 of 1: succinate--CoA ligase (ADP-forming) (EC 6.2.1.5); succinate--CoA ligase (GDP-forming) (EC 6.2.1.4); malate--CoA ligase (EC 6.2.1.9). Genes: sucC (Snov_2988, D7A6R6)
  succinate + ATP + CoA = succinyl-CoA + ADP + phosphate [RHEA:17661]
  GTP + succinate + CoA = succinyl-CoA + GDP + phosphate [RHEA:22120]
  (S)-malate + ATP + CoA = (S)-malyl-CoA + ADP + phosphate [RHEA:26193]

Sub-pathway: fumarate from succinate (eukaryal route)
Step 1 of 1: succinate dehydrogenase (EC 1.3.5.1). Genes: Snov_3317 (D7A8Q7), Snov_3318 (D7A8Q8)
  a quinone + succinate = fumarate + a quinol [RHEA:40523]

Sub-pathway: (S)-malate from fumarate
Step 1 of 1: fumarate hydratase (EC 4.2.1.2). Genes: fumC (Snov_3100, D7A7E4)
  (S)-malate = fumarate + H2O [RHEA:12460]

Not placed at a step:
Other members. Genes: Snov_3319 (D7A8Q9)

Pathway: tricarboxylic acid cycle (carbohydrate metabolism) in Ancylobacter novellus DSM 506.
